L-leucine degradation I

Organism: Fragaria vesca subsp. Vesca
Source: Fvesca_vescaCyc enzyme list, placed on PMN pathways by enzyme name (computationally predicted pathway/genome database)

Identifier: LEU-DEG2-PWY
Pathway class: L-leucine Degradation
Evidence in the reference record: computational

Summary (from the reference record of this pathway):
In plants the branched-chain amino acids, leucine, isoleucine and valine, can be broken down. The end products of the catabolic pathways, acetyl-CoA, propionyl-CoA and acetoacetate, enter the TCA cycle to generate energy. The branched-chain amino acids promote their own degradations, but only during seed germination, senescence, or under sugar starvation. It suggests the degradation pathways provide alternative carbon sources for the plant during severe conditions. In addition, the branched-chain amino acids and their derived alpha-keto acids are cytotoxic. Thus the degradation pathways may be an important detoxification mechanism to prevent their build-up. Degradation of the three branched-chain amino acids shares the same enzymes for the initial steps. All the Arabidopsis enzymes for leucine degradation have been detected in mitochondria [PMID 14764908], suggesting a mitochondrial location of the pathway. A few later step enzymes for isoleucine and valine degradation were not detected in this organelle. Rather, they were found in peroxisomes. It is possible that the degradation of isoleucine and valine spans mitochondria and peroxisomes in Arabidopsis [PMID 14764908]. In some other plants including mung bean and sunflower, isolated peroxisomes can convert labeled branched-chain amino acids to propionyl- and acetyl-CoAs. It indicates peroxisomes could be the sole location of branched-chain amino acid degradation pathways in certain species [PMID 16666252, 16667190].

Reactions in order:
1. L-leucine + 2-oxoglutarate <=> L-glutamate + 4-methyl-2-oxopentanoate (EC 2.6.1.6, 2.6.1.42; BRANCHED-CHAINAMINOTRANSFERLEU-RXN)
   enzyme: leucine transaminase, encoded by FvH4_2g32420, FvH4_2g32430, FvH4_4g25850, FvH4_6g05350, FvH4_1g18510, FvH4_2g02760, FvH4_2g02870
2. 4-methyl-2-oxopentanoate + coenzyme A + NAD+ => isovaleryl-CoA + CO2 + NADH (EC 1.2.1.25; 2KETO-4METHYL-PENTANOATE-DEHYDROG-RXN)
   no enzyme is linked to this step in the database
3. isovaleryl-CoA + an oxidized electron-transfer flavoprotein + H+ => 3-methylcrotonyl-CoA + a reduced electron-transfer flavoprotein (EC 1.3.8.4; RXN0-2301)
   enzyme: isovaleryl-CoA dehydrogenase, encoded by FvH4_3g32900
4. 3-methylcrotonyl-CoA + hydrogen carbonate + ATP => 3-methylglutaconyl-CoA + ADP + phosphate + H+ (EC 6.4.1.4; METHYLCROTONYL-COA-CARBOXYLASE-RXN)
   enzyme: 3-methylcrotonyl-CoA carboxylase, encoded by FvH4_2g23110, FvH4_2g05870
5. H2O + 3-methylglutaconyl-CoA => (S)-3-hydroxy-3-methylglutaryl-CoA (EC 4.2.1.18; METHYLGLUTACONYL-COA-HYDRATASE-RXN)
   enzyme: methylglutaconyl-CoA hydratase, encoded by FvH4_5g19890
6. (S)-3-hydroxy-3-methylglutaryl-CoA => acetoacetate + acetyl-CoA (EC 4.1.3.4; HYDROXYMETHYLGLUTARYL-COA-LYASE-RXN)
   enzyme: hydroxymethylglutaryl-CoA lyase, encoded by FvH4_5g27390, FvH4_1g30200

Genes (13): FvH4_2g32420, FvH4_2g32430, FvH4_4g25850, FvH4_6g05350, FvH4_1g18510, FvH4_2g02760, FvH4_2g02870, FvH4_3g32900, FvH4_2g23110, FvH4_2g05870, FvH4_5g19890, FvH4_5g27390, FvH4_1g30200
